MapMan bin: Multi-process regulation > Programmed Cell Death (PCD) system > CPR5-CKI signalling pathway
Species: Spirodela polyrhiza
Database: MapMan bin assignment (MapMan store resource 545)
Identifier: 27.2.7
Parent bin: Multi-process regulation > Programmed Cell Death (PCD) system
Child terms with annotated genes: Multi-process regulation > Programmed Cell Death (PCD) system > CPR5-CKI signalling pathway > regulatory nucleoporin (CPR5) (1)

Multi-process regulation > Programmed Cell Death (PCD) system > CPR5-CKI signalling pathway > regulatory nucleoporin (CPR5) (1):
- spipo4g0007800
